UMP biosynthesis via de novo pathway in Hyunsoonleella flava

Class: Pyrimidine metabolism. Proteins placed by automatic annotation (unreviewed entries).

Sub-pathway: (S)-dihydroorotate from bicarbonate
Step 1 of 3: carbamoyl-phosphate synthase (glutamine-hydrolyzing) (EC 6.3.5.5); glutaminase (EC 3.5.1.2). Genes: carA (EYD45_13410, A0A4Q9FBI8)
  hydrogencarbonate + L-glutamine + 2 ATP + H2O = carbamoyl phosphate + L-glutamate + 2 ADP + phosphate + 2 H(+) [RHEA:18633]
  L-glutamine + H2O = L-glutamate + NH4(+) [RHEA:15889]
Step 2 of 3: aspartate carbamoyltransferase (EC 2.1.3.2). Genes: pyrB (EYD45_10730, A0A4Q9FFA6)
  carbamoyl phosphate + L-aspartate = N-carbamoyl-L-aspartate + phosphate + H(+) [RHEA:20013]

Sub-pathway: orotate from (S)-dihydroorotate (quinone route)
Step 1 of 1: dihydroorotate dehydrogenase (quinone) (EC 1.3.5.2). Genes: pyrD (EYD45_05580, A0A4Q9FH97)
  (S)-dihydroorotate + a quinone = orotate + a quinol [RHEA:30187]

Sub-pathway: UMP from orotate
Step 1 of 2: orotate phosphoribosyltransferase (EC 2.4.2.10). Genes: pyrE (EYD45_04620, A0A4Q9FKV3)
  orotidine 5'-phosphate + diphosphate = orotate + 5-phospho-alpha-D-ribose 1-diphosphate [RHEA:10380]
Step 2 of 2: orotidine-5'-phosphate decarboxylase (EC 4.1.1.23). Genes: pyrF (EYD45_00705, A0A4V6MT60)
  orotidine 5'-phosphate + H(+) = UMP + CO2 [RHEA:11596]
